Organism: Lactuca sativa
Source: MapMan bin assignment (PLAZA 5.0)

Genes assigned to this bin (1):
- Lsat_1_v5_gn_5_94361

MapMan bin: RNA processing > pre-mRNA splicing > U2-type-intron-specific major spliceosome > U5 small nuclear ribonucleoprotein particle (snRNP) > protein factor (SNU114/U5-116kDa)
Identifier: 16.2.1.4.2
Parent bin: RNA processing > pre-mRNA splicing > U2-type-intron-specific major spliceosome > U5 small nuclear ribonucleoprotein particle (snRNP)
